# Homer3
Organism: Rattus norvegicus (translated from human by orthology)
Evidence: text mining, prediction, high-throughput screens or automatic expansion of pathway diagrams; not curated as such by hand
Identifier: A0A8I6AH27

Text-mined or predicted regulation:
- Transcription factors without a cited paper, each regulates transcription of Homer3: A0A8I5ZMQ8, Egr1, Esr1, Gata2, Gata3, Tfap2c [PAZAR, DoRothEA confidence D]; A0A8I6GBK7, Thap1, Zfp1007l1, Zfp273l-ps1 [ReMap, DoRothEA confidence D]; Hnf4a [HOCOMOCO, PAZAR, DoRothEA confidence C]